A KEGG organism pathway
Organism: Saccharolobus islandicus REY15A (Prokaryotes > Archaea > Thermoproteota > Saccharolobus)
Projected from a reference pathway through KEGG orthologs, so not all of it need apply to this organism.

[Reactions]
- Sulfate <=> Adenylyl sulfate. ATP + Sulfate <=> Diphosphate + Adenylyl sulfate (R00529, EC 2.7.7.4). Catalysed by sulfate adenylyltransferase: SiRe_2309.
- 3'-Phosphoadenylyl sulfate => Sulfite. Thioredoxin + 3'-Phosphoadenylyl sulfate <=> Thioredoxin disulfide + Sulfite + Adenosine 3',5'-bisphosphate (R02021, EC 1.8.4.8). Catalysed by phosphoadenosine phosphosulfate reductase: SiRe_0879, SiRe_2310.
- Thiosulfate => Tetrathionate. 2 Thiosulfate + Decylubiquinone <=> Tetrathionate + Decylubiquinol (R07177, EC 1.8.5.2). Catalysed by thiosulfate dehydrogenase (quinone) small subunit: SiRe_0641; thiosulfate dehydrogenase (quinone) large subunit: SiRe_0642, SiRe_2153.
- Sulfur => Hydrogen sulfide. Sulfur + Reduced acceptor <=> Hydrogen sulfide + Acceptor (R03533). Catalysed by sulfur reductase molybdopterin subunit: SiRe_0533; sulfur reductase FeS subunit: SiRe_0534; sulfur reductase membrane anchor: SiRe_0535.
- O-Succinyl-L-homoserine + Hydrogen sulfide => Succinate + L-Homocysteine. O-Succinyl-L-homoserine + Hydrogen sulfide <=> L-Homocysteine + Succinate (R01288, EC 2.5.1.48). Catalysed by cystathionine gamma-synthase: SiRe_0165.
- Hydrogen sulfide => Polysulfide. n Hydrogen sulfide + n Quinone <=> Polysulfide + n Hydroquinone (R10152, EC 1.8.5.4). Catalysed by sulfide:quinone oxidoreductase: SiRe_0071, SiRe_2315, SiRe_2575.
- Methanethiol => Hydrogen sulfide. Methanethiol + Oxygen + H2O <=> Hydrogen sulfide + Formaldehyde + Hydrogen peroxide (R01851, EC 1.8.3.4). Catalysed by methanethiol oxidase: SiRe_2340.
- Thiosulfate => Sulfite. Thiosulfate + Cyanide ion <=> Sulfite + Thiocyanate (R01931, EC 2.8.1.1). Catalysed by thiosulfate/3-mercaptopyruvate sulfurtransferase: SiRe_1080, SiRe_2313.
- Sulfur => Hydrogen sulfide. Hydrogen sulfide + NAD+ <=> Sulfur + NADH + H+ (R10419, EC 1.8.1.18). Catalysed by CoA-dependent NAD(P)H sulfur oxidoreductase: SiRe_0093.
- Sulfur => Hydrogen sulfide. Hydrogen sulfide + NADP+ <=> Sulfur + NADPH + H+ (R10438, EC 1.8.1.18). Catalysed by CoA-dependent NAD(P)H sulfur oxidoreductase: SiRe_0093.
- Methanesulfonic acid => Sulfite. Methanesulfonic acid + NADH + H+ + Oxygen <=> Formaldehyde + NAD+ + Sulfite + H2O (R09513, EC 1.14.13.111). Catalysed by toluene monooxygenase system ferredoxin subunit: SiRe_0387.

[Compounds on the reference map, across all species]
Acetate; Succinate; 3'-Phosphoadenylyl sulfate; Adenosine 3',5'-bisphosphate; Sulfate; L-Serine; Acetaldehyde; Sulfur; Sulfite; L-Cysteine; L-Homocysteine; Adenylyl sulfate; Taurine; L-Homoserine; Hydrogen sulfide; Thiosulfate; Methanethiol; Dimethyl sulfide; O-Acetyl-L-serine; O-Succinyl-L-homoserine; Trithionate; Tetrathionate; 2-(Methylthio)ethanesulfonate; S,S-Dimethyl-beta-propiothetin; 3-(Methylthio)propanoate; Dimethyl sulfone; Dimethyl sulfoxide; Methanesulfonic acid; Alkanesulfonate; S-Sulfanylglutathione; Polysulfide; 3-(Methylthio)propanoyl-CoA; 3-(Methylthio)acryloyl-CoA

Name of this pathway: Sulfur metabolism - Saccharolobus islandicus REY15A
KEGG pathway sir00920
Class: Metabolism > Energy metabolism

Sulfur is an essential element for life and the metabolism of organic sulfur compounds plays an important role in the global sulfur cycle. Sulfur occurs in various oxidation states ranging from +6 in sulfate to -2 in sulfide (H2S). Sulfate reduction can occur in both an energy consuming assimilatory pathway and an energy producing dissimilatory pathway. The assimilatory pathway, which is found in a wide range of organisms, produces reduced sulfur compounds for the biosynthesis of S-containing amino acids and does not lead to direct excretion of sulfide. In the dissimilatory pathway, which is restricted to obligatory anaerobic bacterial and archaeal lineages, sulfate (or sulfur) is the terminal electron acceptor of the respiratory chain producing large quantities of inorganic sulfide. Both pathways start from the activation of sulfate by reaction with ATP to form adenylyl sulfate (APS). In the assimilatory pathway APS is converted to 3'-phosphoadenylyl sulfate (PAPS) and then reduced to sulfite, and sulfite is further reduced to sulfide by the assimilatory sulfite reductase. In the dissimilatory pathway APS is directly reduced to sulfite, and sulfite is further reduced to sulfide by the dissimilatory sulfite reductase. The capacity for oxidation of sulfur is quite widespread among bacteria and archaea, comprising phototrophs and chemolithoautotrophs. The SOX (sulfur-oxidation) system is a well-known sulfur oxidation pathway and is found in both photosynthetic and non-photosynthetic sulfur-oxidizing bacteria. Green sulfur bacteria and purple sulfur bacteria carry out anoxygenic photosynthesis with reduced sulfur compounds such as sulfide and elemental sulfur, as well as thiosulfate (in some species with the SOX system), as the electron donor for photoautotrophic growth. In some chemolithoautotrophic sulfur oxidizers (such as Thiobacillus denitrificans), it has been suggested that dissimilatory sulfur reduction enzymes operate in the reverse direction, forming a sulfur oxidation pathway from sulfite to APS and then to sulfate.

[Modules complete in this genome]
- Sulfur reduction, sulfur => sulfide (M00986)
